Organism: Pontivivens insulae. Proteins placed by automatic annotation (unreviewed entries).

Sub-pathway: AMP from IMP
Step 2 of 2: adenylosuccinate lyase (EC 4.3.2.2). Genes: purB (POI8812_01798, A0A2R8ABA5)
  (2S)-2-[5-amino-1-(5-phospho-beta-D-ribosyl)imidazole-4-carboxamido]succinate = 5-amino-1-(5-phospho-beta-D-ribosyl)imidazole-4-carboxamide + fumarate [RHEA:23920]
  N(6)-(1,2-dicarboxyethyl)-AMP = fumarate + AMP [RHEA:16853]

Pathway: AMP biosynthesis via de novo pathway (purine metabolism) in Pontivivens insulae.
